L-isoleucine biosynthesis in Shewanella maritima

Class: Amino-acid biosynthesis. Proteins placed by automatic annotation (unreviewed entries).

Sub-pathway: 2-oxobutanoate from L-threonine
Step 1 of 1: threonine ammonia-lyase (EC 4.3.1.19). Genes: ilvA (EXU30_12870, A0A411PIS0)
  L-threonine = 2-oxobutanoate + NH4(+) [RHEA:22108]

Sub-pathway: L-isoleucine from 2-oxobutanoate
Step 1 of 4: acetolactate synthase (EC 2.2.1.6). Genes: EXU30_01140 (A0A411PD56), ilvN (EXU30_01145, A0A411PDC8), EXU30_12855 (A0A411PN40)
  2 pyruvate + H(+) = (2S)-2-acetolactate + CO2 [RHEA:25249]
Step 2 of 4: ketol-acid reductoisomerase (NADP(+)) (EC 1.1.1.86); ketol-acid reductoisomerase [NAD(P)(+)] (EC 1.1.1.383). Genes: ilvC (EXU30_12845, A0A411PJ26)
  (2R)-2,3-dihydroxy-3-methylbutanoate + NADP(+) = (2S)-2-acetolactate + NADPH + H(+) [RHEA:22068]
Step 3 of 4: dihydroxy-acid dehydratase (EC 4.2.1.9). Genes: ilvD (EXU30_12865, A0A411PIS6)
  (2R,3R)-2,3-dihydroxy-3-methylpentanoate = (S)-3-methyl-2-oxopentanoate + H2O [RHEA:27694]
  (2R)-2,3-dihydroxy-3-methylbutanoate = 3-methyl-2-oxobutanoate + H2O [RHEA:24809]
Step 4 of 4: branched-chain-amino-acid transaminase (EC 2.6.1.42). Genes: EXU30_12815 (A0A411PIR2)
  L-valine + 2-oxoglutarate = 3-methyl-2-oxobutanoate + L-glutamate [RHEA:24813]
  L-leucine + 2-oxoglutarate = 4-methyl-2-oxopentanoate + L-glutamate [RHEA:18321]
  L-isoleucine + 2-oxoglutarate = (S)-3-methyl-2-oxopentanoate + L-glutamate [RHEA:24801]
